Organism: Deinococcus ficus. Proteins placed by automatic annotation (unreviewed entries).

Sub-pathway: cob(II)yrinate a,c-diamide from sirohydrochlorin (anaerobic route)
Step 10 of 10: cobyrinate a,c-diamide synthase (glutamine-hydrolyzing) (EC 6.3.5.11). Genes: cbiA (DFI_02060, A0A221STI9)
  cob(II)yrinate + 2 L-glutamine + 2 ATP + 2 H2O = cob(II)yrinate a,c diamide + 2 L-glutamate + 2 ADP + 2 phosphate + 2 H(+) [RHEA:26289]

Sub-pathway: adenosylcobalamin from cob(II)yrinate a,c-diamide
Step 2 of 7: corrinoid adenosyltransferase (EC 2.5.1.17). Genes: DFI_09115 (A0A221SWW3)
  2 cob(II)yrinate a,c diamide + reduced [electron-transfer flavoprotein] + 2 ATP = 2 adenosylcob(III)yrinate a,c-diamide + 2 triphosphate + oxidized [electron-transfer flavoprotein] + 3 H(+) [RHEA:11528]
  2 cob(II)alamin + reduced [electron-transfer flavoprotein] + 2 ATP = 2 adenosylcob(III)alamin + 2 triphosphate + oxidized [electron-transfer flavoprotein] + 3 H(+) [RHEA:28671]
Step 5 of 7: adenosylcobinamide-phosphate guanylyltransferase (EC 2.7.7.62); adenosylcobinamide kinase (EC 2.7.1.156). Genes: DFI_02040 (A0A221STH8)
  adenosylcob(III)inamide phosphate + GTP + H(+) = adenosylcob(III)inamide-GDP + diphosphate [RHEA:22712]
  adenosylcob(III)inamide + GTP = adenosylcob(III)inamide phosphate + GDP + H(+) [RHEA:15765]
  adenosylcob(III)inamide + ATP = adenosylcob(III)inamide phosphate + ADP + H(+) [RHEA:15769]
Step 7 of 7: adenosylcobinamide-GDP ribazoletransferase (EC 2.7.8.26). Genes: cobS (DFI_01945, A0A221SZ56)
  alpha-ribazole 5'-phosphate + adenosylcob(III)inamide-GDP = adenosylcob(III)alamin 5'-phosphate + GMP + H(+) [RHEA:23560]
  alpha-ribazole + adenosylcob(III)inamide-GDP = adenosylcob(III)alamin + GMP + H(+) [RHEA:16049]

Not placed at a step:
Other members. Genes: cobD (DFI_02055, A0A221STI6), cobQ (DFI_02045, A0A221SZ81)

Pathway: adenosylcobalamin biosynthesis (cofactor biosynthesis) in Deinococcus ficus.
